# Purine metabolism - Corynebacterium singulare
KEGG pathway csx00230
Organism: Corynebacterium singulare (Prokaryotes > Bacteria > Actinomycetota > Corynebacterium)
Genes are placed on KEGG's reference pathway by orthology. The organism may not use every step.
Class: Metabolism > Nucleotide metabolism

[De novo purine biosynthesis, PRPP + glutamine => IMP (module M00048, complete in this genome)]
Step 1: 5-Phospho-alpha-D-ribose 1-diphosphate + L-Glutamine => 5-Phosphoribosylamine. 5-Phosphoribosylamine + Diphosphate + L-Glutamate <=> L-Glutamine + 5-Phospho-alpha-D-ribose 1-diphosphate + H2O (R01072, EC 2.4.2.14). Catalysed by amidophosphoribosyltransferase: purF (CSING_11185).
Step 2: 5-Phosphoribosylamine => 5'-Phosphoribosylglycinamide. ATP + 5-Phosphoribosylamine + Glycine <=> ADP + Orthophosphate + 5'-Phosphoribosylglycinamide (R04144, EC 6.3.4.13). Catalysed by phosphoribosylamine---glycine ligase: purD (CSING_11320).
Step 3: 5'-Phosphoribosylglycinamide => 5'-Phosphoribosyl-N-formylglycinamide. 10-Formyltetrahydrofolate + 5'-Phosphoribosylglycinamide <=> Tetrahydrofolate + 5'-Phosphoribosyl-N-formylglycinamide (R04325, EC 2.1.2.2). Catalysed by phosphoribosylglycinamide formyltransferase 1: purN (CSING_04540). Alternatively: Formate + ATP + 5'-Phosphoribosylglycinamide <=> ADP + Orthophosphate + 5'-Phosphoribosyl-N-formylglycinamide (R06974, EC 6.3.1.21). Catalysed by phosphoribosylglycinamide formyltransferase 2: purT (CSING_11895).
Step 4: 5'-Phosphoribosyl-N-formylglycinamide => 2-(Formamido)-N1-(5'-phosphoribosyl)acetamidine. ATP + 5'-Phosphoribosyl-N-formylglycinamide + L-Glutamine + H2O <=> ADP + Orthophosphate + 2-(Formamido)-N1-(5'-phosphoribosyl)acetamidine + L-Glutamate (R04463, EC 6.3.5.3). Catalysed by phosphoribosylformylglycinamidine synthase subunit PurS: CSING_11265; phosphoribosylformylglycinamidine synthase subunit PurQ / glutaminase: purQ (CSING_11260); phosphoribosylformylglycinamidine synthase subunit PurL: purL (CSING_11255).
Step 5: 2-(Formamido)-N1-(5'-phosphoribosyl)acetamidine => Aminoimidazole ribotide. ATP + 2-(Formamido)-N1-(5'-phosphoribosyl)acetamidine <=> ADP + Orthophosphate + Aminoimidazole ribotide (R04208, EC 6.3.3.1). Catalysed by phosphoribosylformylglycinamidine cyclo-ligase: purM (CSING_11180).
Step 6: Aminoimidazole ribotide => 5-Carboxyamino-1-(5-phospho-D-ribosyl)imidazole. ATP + Aminoimidazole ribotide + HCO3- <=> ADP + Orthophosphate + 5-Carboxyamino-1-(5-phospho-D-ribosyl)imidazole (R07404, EC 6.3.4.18). Catalysed by 5-(carboxyamino)imidazole ribonucleotide synthase: purK (CSING_03145).
Step 7: 5-Carboxyamino-1-(5-phospho-D-ribosyl)imidazole <=> 1-(5-Phospho-D-ribosyl)-5-amino-4-imidazolecarboxylate (R07405, EC 5.4.99.18). Catalysed by 5-(carboxyamino)imidazole ribonucleotide mutase: purE (CSING_03150).
Step 8: 1-(5-Phospho-D-ribosyl)-5-amino-4-imidazolecarboxylate <=> 1-(5'-Phosphoribosyl)-5-amino-4-(N-succinocarboxamide)-imidazole. ATP + 1-(5-Phospho-D-ribosyl)-5-amino-4-imidazolecarboxylate + L-Aspartate <=> ADP + Orthophosphate + 1-(5'-Phosphoribosyl)-5-amino-4-(N-succinocarboxamide)-imidazole (R04591, EC 6.3.2.6). Catalysed by phosphoribosylaminoimidazole-succinocarboxamide synthase: purC (CSING_11290).
Step 9: 1-(5'-Phosphoribosyl)-5-amino-4-(N-succinocarboxamide)-imidazole <=> 1-(5'-Phosphoribosyl)-5-amino-4-imidazolecarboxamide. 1-(5'-Phosphoribosyl)-5-amino-4-(N-succinocarboxamide)-imidazole <=> Fumarate + 1-(5'-Phosphoribosyl)-5-amino-4-imidazolecarboxamide (R04559, EC 4.3.2.2). Catalysed by adenylosuccinate lyase: purB (CSING_11315).
Step 10: 1-(5'-Phosphoribosyl)-5-amino-4-imidazolecarboxamide => 1-(5'-Phosphoribosyl)-5-formamido-4-imidazolecarboxamide. 10-Formyltetrahydrofolate + 1-(5'-Phosphoribosyl)-5-amino-4-imidazolecarboxamide <=> Tetrahydrofolate + 1-(5'-Phosphoribosyl)-5-formamido-4-imidazolecarboxamide (R04560, EC 2.1.2.3). Catalysed by phosphoribosylaminoimidazolecarboxamide formyltransferase / IMP cyclohydrolase: purH (CSING_04545).
Step 11: 1-(5'-Phosphoribosyl)-5-formamido-4-imidazolecarboxamide <=> IMP. IMP + H2O <=> 1-(5'-Phosphoribosyl)-5-formamido-4-imidazolecarboxamide (R01127, EC 3.5.4.10). Catalysed by phosphoribosylaminoimidazolecarboxamide formyltransferase / IMP cyclohydrolase: purH.

[Guanine ribonucleotide biosynthesis, IMP => GDP,GTP (module M00050, complete in this genome)]
Step 1: IMP => Xanthosine 5'-phosphate. IMP + NAD+ + H2O <=> Xanthosine 5'-phosphate + NADH + H+ (R01130, EC 1.1.1.205). Catalysed by IMP dehydrogenase: guaB (CSING_02700), CSING_02705.
Step 2: Xanthosine 5'-phosphate => GMP. ATP + Xanthosine 5'-phosphate + Ammonia <=> AMP + Diphosphate + GMP (R01230, EC 6.3.5.2). Catalysed by GMP synthase (glutamine-hydrolysing): guaA (CSING_02715). Alternatively: ATP + Xanthosine 5'-phosphate + L-Glutamine + H2O <=> AMP + Diphosphate + GMP + L-Glutamate (R01231, EC 6.3.5.2). Catalysed by GMP synthase (glutamine-hydrolysing): guaA.
Step 3: GMP <=> GDP. ATP + GMP <=> ADP + GDP (R00332, EC 2.7.4.8). Catalysed by guanylate kinase: gmk (CSING_06555).
Step 4: GDP <=> GTP. ATP + GDP <=> ADP + GTP (R00330, EC 2.7.4.6). Catalysed by nucleoside-diphosphate kinase: ndk (CSING_10390).

[Adenine ribonucleotide biosynthesis, IMP => ADP,ATP (module M00049, complete in this genome)]
Step 1: IMP => N6-(1,2-Dicarboxyethyl)-AMP. GTP + IMP + L-Aspartate <=> GDP + Orthophosphate + N6-(1,2-Dicarboxyethyl)-AMP (R01135, EC 6.3.4.4). Catalysed by adenylosuccinate synthase: purA (CSING_11910).
Step 2: N6-(1,2-Dicarboxyethyl)-AMP => AMP. N6-(1,2-Dicarboxyethyl)-AMP <=> Fumarate + AMP (R01083, EC 4.3.2.2). Catalysed by adenylosuccinate lyase: purB.
Step 3: AMP <=> ADP. ATP + AMP <=> 2 ADP (R00127, EC 2.7.4.3). Catalysed by adenylate kinase: adk (CSING_02430).
Step 4: ADP <=> ATP. ATP + NDP <=> ADP + Nucleoside triphosphate (R00331, EC 2.7.4.6). Catalysed by nucleoside-diphosphate kinase: ndk.

[Deoxyribonucleotide biosynthesis, ADP/GDP/CDP/UDP => dATP/dGTP/dCTP/dUTP (module M00053, complete in this genome)]
Step 1: ADP => dADP. dADP + Thioredoxin disulfide + H2O <=> Thioredoxin + ADP (R02017, EC 1.17.4.1). Catalysed by ribonucleoside-diphosphate reductase alpha chain: nrdE1 (CSING_10475), nrdE2 (CSING_10910); ribonucleoside-diphosphate reductase beta chain: nrdF1 (CSING_10480), nrdF2 (CSING_10900).
Step 2: dADP <=> dATP. ATP + dADP <=> ADP + dATP (R01137, EC 2.7.4.6). Catalysed by nucleoside-diphosphate kinase: ndk.
Step 3: New starting compound: GDP => dGDP. dGDP + Thioredoxin disulfide + H2O <=> GDP + Thioredoxin (R02019, EC 1.17.4.1). Catalysed by ribonucleoside-diphosphate reductase alpha chain: nrdE1, nrdE2; ribonucleoside-diphosphate reductase beta chain: nrdF1, nrdF2.
Step 4: dGDP <=> dGTP. ATP + dGDP <=> ADP + dGTP (R01857, EC 2.7.4.6). Catalysed by nucleoside-diphosphate kinase: ndk.
Step 5: New starting compound: CDP => dCDP. dCDP + Thioredoxin disulfide + H2O <=> Thioredoxin + CDP (R02024, EC 1.17.4.1). Catalysed by ribonucleoside-diphosphate reductase alpha chain: nrdE1, nrdE2; ribonucleoside-diphosphate reductase beta chain: nrdF1, nrdF2.
Step 6: dCDP => dCTP. ATP + dCDP <=> ADP + dCTP (R02326, EC 2.7.4.6). Catalysed by nucleoside-diphosphate kinase: ndk.
Step 7: New starting compound: UDP => dUDP. dUDP + Thioredoxin disulfide + H2O <=> Thioredoxin + UDP (R02018, EC 1.17.4.1). Catalysed by ribonucleoside-diphosphate reductase alpha chain: nrdE1, nrdE2; ribonucleoside-diphosphate reductase beta chain: nrdF1, nrdF2.
Step 8: dUDP => dUTP. ATP + dUDP <=> ADP + dUTP (R02331, EC 2.7.4.6). Catalysed by nucleoside-diphosphate kinase: ndk.

[Adenine ribonucleotide degradation, AMP => Urate (module M00958, partly present)]
Step 1: AMP => IMP. Reaction R00181. No gene is listed for this step.
Step 2: IMP => Inosine. IMP + H2O <=> Inosine + Orthophosphate (R01126, EC 3.1.3.5). Catalysed by 5'-nucleotidase: CSING_07710; 5'-nucleotidase: nagD (CSING_09640).
Step 3: From the substrate of step 1: AMP => Adenosine. AMP + H2O <=> Adenosine + Orthophosphate (R00183, EC 3.1.3.5). Catalysed by 5'-nucleotidase: CSING_07710; 5'-nucleotidase: nagD.
Step 4: Adenosine => Inosine. Adenosine + H2O <=> Inosine + Ammonia (R01560, EC 3.5.4.4). Catalysed by adenosine deaminase: CSING_02970; purine-nucleoside/S-methyl-5'-thioadenosine phosphorylase / adenosine deaminase: CSING_09055.
Step 5: Inosine <=> Hypoxanthine. Inosine + Orthophosphate <=> Hypoxanthine + alpha-D-Ribose 1-phosphate (R01863, EC 2.4.2.1). Catalysed by purine-nucleoside/S-methyl-5'-thioadenosine phosphorylase / adenosine deaminase: CSING_09055.
Step 6: Hypoxanthine => Xanthine. Reaction R01768 or R01769. No gene is listed for this step.
Step 7: Xanthine => Urate. Reaction R02103 or R02107. No gene is listed for this step.

[Guanine ribonucleotide degradation, GMP => Urate (module M00959, partly present)]
Step 1: GMP => Guanosine. GMP + H2O <=> Guanosine + Orthophosphate (R01227, EC 3.1.3.5). Catalysed by 5'-nucleotidase: CSING_07710; 5'-nucleotidase: nagD.
Step 2: Guanosine <=> Guanine. Guanosine + Orthophosphate <=> Guanine + alpha-D-Ribose 1-phosphate (R02147, EC 2.4.2.1). Catalysed by purine-nucleoside/S-methyl-5'-thioadenosine phosphorylase / adenosine deaminase: CSING_09055.
Step 3: Guanine => Xanthine. Reaction R01676. No gene is listed for this step.
Step 4: Xanthine => Urate. Reaction R02103 or R02107. No gene is listed for this step.

[Further reactions]
* D-Ribose 5-phosphate => 5-Phospho-alpha-D-ribose 1-diphosphate. ATP + D-Ribose 5-phosphate <=> AMP + 5-Phospho-alpha-D-ribose 1-diphosphate (R01049, EC 2.7.6.1). Catalysed by ribose-phosphate pyrophosphokinase: prs (CSING_04905).
* 1-(5'-Phosphoribosyl)-5-amino-4-imidazolecarboxamide <=> 5-Amino-4-imidazolecarboxyamide. 1-(5'-Phosphoribosyl)-5-amino-4-imidazolecarboxamide + Diphosphate <=> 5-Amino-4-imidazolecarboxyamide + 5-Phospho-alpha-D-ribose 1-diphosphate (R04378, EC 2.4.2.7). Catalysed by adenine phosphoribosyltransferase: apt (CSING_07720).
* AMP => Adenine. AMP + H2O <=> Adenine + D-Ribose 5-phosphate (R00182, EC 3.2.2.4). Catalysed by AMP nucleosidase: amn (CSING_00310).
* Hypoxanthine => IMP. IMP + Diphosphate <=> Hypoxanthine + 5-Phospho-alpha-D-ribose 1-diphosphate (R01132, EC 2.4.2.8). Catalysed by hypoxanthine phosphoribosyltransferase: hpt (CSING_11645).
* dAMP <=> dADP. ATP + dAMP <=> ADP + dADP (R01547, EC 2.7.4.3). Catalysed by adenylate kinase: adk.
* dAMP <=> Deoxyadenosine. dAMP + H2O <=> Deoxyadenosine + Orthophosphate (R02088, EC 3.1.3.5). Catalysed by 5'-nucleotidase: CSING_07710; 5'-nucleotidase: nagD.
* Deoxyadenosine => Deoxyinosine. Deoxyadenosine + H2O <=> Deoxyinosine + Ammonia (R02556, EC 3.5.4.4). Catalysed by adenosine deaminase: CSING_02970.
* AMP <=> Adenine. AMP + Diphosphate <=> Adenine + 5-Phospho-alpha-D-ribose 1-diphosphate (R00190, EC 2.4.2.7). Catalysed by adenine phosphoribosyltransferase: apt.
* Inosine => Hypoxanthine. Inosine + H2O <=> Hypoxanthine + D-Ribose (R01770, EC 3.2.2.1). Catalysed by purine nucleosidase: iunH1 (CSING_06760).
* Adenosine => Adenine. Adenosine + H2O <=> Adenine + D-Ribose (R01245, EC 3.2.2.1). Catalysed by purine nucleosidase: iunH1.
* Adenosine <=> Adenine. Adenosine + Orthophosphate <=> Adenine + alpha-D-Ribose 1-phosphate (R01561, EC 2.4.2.1). Catalysed by purine-nucleoside/S-methyl-5'-thioadenosine phosphorylase / adenosine deaminase: CSING_09055.
* Xanthine => Xanthosine 5'-phosphate. Xanthosine 5'-phosphate + Diphosphate <=> Xanthine + 5-Phospho-alpha-D-ribose 1-diphosphate (R02142, EC 2.4.2.8). Catalysed by hypoxanthine phosphoribosyltransferase: hpt.
* Xanthosine 5'-phosphate => Xanthosine. Xanthosine 5'-phosphate + H2O <=> Xanthosine + Orthophosphate (R02719, EC 3.1.3.5). Catalysed by 5'-nucleotidase: CSING_07710; 5'-nucleotidase: nagD.
* Xanthosine => Xanthine. Xanthosine + H2O <=> Xanthine + D-Ribose (R02143, EC 3.2.2.1). Catalysed by purine nucleosidase: iunH1.
* Urea => HCO3- + Ammonia. Urea + 2 H2O <=> HCO3- + 2 Ammonia (R13420, EC 3.5.1.5). Catalysed by urease subunit alpha: ureC (CSING_12425); urease subunit beta: ureB (CSING_12420); urease subunit gamma: ureA (CSING_12415).
* ADP => P1,P4-Bis(5'-adenosyl)tetraphosphate. ADP + ATP <=> Orthophosphate + P1,P4-Bis(5'-adenosyl)tetraphosphate (R00126, EC 2.7.7.53). Catalysed by ATP adenylyltransferase: CSING_07805.
* ATP => 3',5'-Cyclic AMP. ATP <=> 3',5'-Cyclic AMP + Diphosphate (R00089, EC 4.6.1.1). Catalysed by adenylate cyclase: cya (CSING_01370).
* Guanosine => Guanine. Guanosine + H2O <=> Guanine + D-Ribose (R01677, EC 3.2.2.1). Catalysed by purine nucleosidase: iunH1.
* Guanine => GMP. GMP + Diphosphate <=> Guanine + 5-Phospho-alpha-D-ribose 1-diphosphate (R01229, EC 2.4.2.8). Catalysed by hypoxanthine phosphoribosyltransferase: hpt.
* dGTP => dGMP. dGTP + H2O <=> dGMP + Diphosphate (R01855, EC 3.6.1.-). Catalysed by XTP/dITP diphosphohydrolase: CSING_10830.
* dGMP <=> Deoxyguanosine. dGMP + H2O <=> Deoxyguanosine + Orthophosphate (R01968, EC 3.1.3.5). Catalysed by 5'-nucleotidase: CSING_07710; 5'-nucleotidase: nagD.
* dGMP <=> dGDP. ATP + dGMP <=> ADP + dGDP (R02090, EC 2.7.4.8). Catalysed by guanylate kinase: gmk.
* N6-Succino-2-amino-2'-deoxyadenylate => dZMP. N6-Succino-2-amino-2'-deoxyadenylate <=> dZMP + Fumarate (R12851, EC 4.3.2.2). Catalysed by adenylosuccinate lyase: purB.
* dZMP => dZDP. dZMP + ATP <=> dZDP + ADP (R12852, EC 2.7.4.8). Catalysed by guanylate kinase: gmk.
* dZDP => dZTP. dZDP + ATP <=> dZTP + ADP (R12853, EC 2.7.4.6). Catalysed by nucleoside-diphosphate kinase: ndk.
* dGTP => Deoxyguanosine. dGTP + H2O <=> Deoxyguanosine + Triphosphate (R01856, EC 3.1.5.1). Catalysed by dGTPase: CSING_09955.
* GTP => Guanosine 3'-diphosphate 5'-triphosphate. ATP + GTP <=> AMP + Guanosine 3'-diphosphate 5'-triphosphate (R00429, EC 2.7.6.5). Catalysed by GTP diphosphokinase / guanosine-3',5'-bis(diphosphate) 3'-diphosphatase: relA (CSING_07715).
* Guanosine 3'-diphosphate 5'-triphosphate <=> Guanosine 3',5'-bis(diphosphate). Guanosine 3'-diphosphate 5'-triphosphate + H2O <=> Guanosine 3',5'-bis(diphosphate) + Orthophosphate (R03409, EC 3.6.1.11, 3.6.1.40). Catalysed by exopolyphosphatase / guanosine-5'-triphosphate,3'-diphosphate pyrophosphatase: CSING_01675, ppx2 (CSING_04985).
* Guanosine 3',5'-bis(diphosphate) <=> GDP. Guanosine 3',5'-bis(diphosphate) + H2O <=> GDP + Diphosphate (R00336, EC 3.1.7.2). Catalysed by GTP diphosphokinase / guanosine-3',5'-bis(diphosphate) 3'-diphosphatase: relA.
* GTP => 3',5'-Cyclic GMP. GTP <=> 3',5'-Cyclic GMP + Diphosphate (R00434, EC 4.6.1.1). Catalysed by adenylate cyclase: cya.
* IDP <=> ITP. ATP + IDP <=> ADP + ITP (R00722, EC 2.7.4.6). Catalysed by nucleoside-diphosphate kinase: ndk.
* ITP => IMP. ITP + H2O <=> IMP + Diphosphate (R00720, EC 3.6.1.66). Catalysed by XTP/dITP diphosphohydrolase: CSING_10830.
* alpha-D-Ribose 1-phosphate <=> D-Ribose 5-phosphate (R01057, EC 5.4.2.2). Catalysed by phosphoglucomutase: pgm (CSING_10975).
* XTP => Xanthosine 5'-phosphate. XTP + H2O <=> Xanthosine 5'-phosphate + Diphosphate (R02720, EC 3.6.1.66). Catalysed by XTP/dITP diphosphohydrolase: CSING_10830.
* dIDP <=> dITP. ATP + dIDP <=> ADP + dITP (R03530, EC 2.7.4.6). Catalysed by nucleoside-diphosphate kinase: ndk.
* dITP => 2'-Deoxyinosine 5'-phosphate. dITP + H2O <=> 2'-Deoxyinosine 5'-phosphate + Diphosphate (R03531, EC 3.6.1.66). Catalysed by XTP/dITP diphosphohydrolase: CSING_10830.
* Sulfate => Adenylyl sulfate. ATP + Sulfate <=> Diphosphate + Adenylyl sulfate (R00529, EC 2.7.7.4). Catalysed by sulfate adenylyltransferase subunit 1: cysNC (CSING_12070); sulfate adenylyltransferase subunit 2: mmcV (CSING_12075).
* Adenylyl sulfate => P1,P4-Bis(5'-adenosyl)tetraphosphate. Adenylyl sulfate + ATP <=> Sulfate + P1,P4-Bis(5'-adenosyl)tetraphosphate (R01618, EC 2.7.7.53). Catalysed by ATP adenylyltransferase: CSING_07805.

[Compounds on the reference map, across all species]
ATP; ADP; CO2; Ammonia; AMP; GDP; Glycine; DNA; GTP; RNA; Glyoxylate; 3'-Phosphoadenylyl sulfate; Adenosine 3',5'-bisphosphate; Sulfate; L-Glutamine; ITP; Urea; IDP; D-Ribose 5-phosphate; 5-Phospho-alpha-D-ribose 1-diphosphate; IMP; dATP; GMP; Adenine; Carbamoyl phosphate; dADP; Oxalate; Adenosine; Adenylyl sulfate; Guanine; Hypoxanthine; dGTP; HCO3-; Inosine; ADP-ribose; Deoxyguanosine; dAMP; dGDP; dGMP; Urate; Xanthine; Guanosine; Allantoate; Deoxyadenosine; 3',5'-Cyclic AMP; (S)-Ureidoglycolate; alpha-D-Ribose 1-phosphate; Xanthosine 5'-phosphate; XTP; Oxalureate; 3',5'-Cyclic GMP; Guanosine 3',5'-bis(diphosphate); P1,P4-Bis(5'-adenosyl)tetraphosphate; P1,P4-Bis(5'-guanosyl) tetraphosphate; dIDP; dITP; 3'-AMP; Oxamate; Xanthosine; (S)-Ureidoglycine; (R)(-)-Allantoin; (S)-Allantoin; 2',3'-Cyclic AMP; N-Formiminoglycine; 5-Phosphoribosylamine; Aminoimidazole ribotide; Adenosine tetraphosphate; Inosine 5'-tetraphosphate; N6-(1,2-Dicarboxyethyl)-AMP; 5'-Phosphoribosylglycinamide; 5-Amino-4-imidazolecarboxyamide; 5'-Phosphoribosyl-N-formylglycinamide; P1,P4-Bis(5'-xanthosyl) tetraphosphate; Guanosine 3'-diphosphate 5'-triphosphate; 2-(Formamido)-N1-(5'-phosphoribosyl)acetamidine; 1-(5'-Phosphoribosyl)-5-amino-4-imidazolecarboxamide; 1-(5'-Phosphoribosyl)-5-formamido-4-imidazolecarboxamide; 1-(5-Phospho-D-ribosyl)-5-amino-4-imidazolecarboxylate; 1-(5'-Phosphoribosyl)-5-amino-4-(N-succinocarboxamide)-imidazole; 5-Aminoimidazole; Deoxyinosine; Urate-3-ribonucleoside; 5-Ureido-4-imidazole carboxylate; 5-Amino-4-imidazole carboxylate; Acetyl adenylate; Guanosine 3'-phosphate; 2',3'-Cyclic GMP; Imidazolone; 2'-Deoxyinosine 5'-phosphate; P1,P3-Bis(5'-adenosyl) triphosphate; 5'-Benzoylphosphoadenosine; 5'-Butyrylphosphoinosine; 5-Hydroxyisourate; 5-Hydroxy-2-oxo-4-ureido-2,5-dihydro-1H-imidazole-5-carboxylate; 5-Carboxyamino-1-(5-phospho-D-ribosyl)imidazole; N6-Succino-2-amino-2'-deoxyadenylate; dZMP; dZDP; dZTP; 8-Hydroxyadenine; 2,8-Dihydroxyadenine

[Modules complete in this genome]
* De novo purine biosynthesis, PRPP + glutamine => IMP (M00048)
* Adenine ribonucleotide biosynthesis, IMP => ADP,ATP (M00049)
* Guanine ribonucleotide biosynthesis, IMP => GDP,GTP (M00050)
* Deoxyribonucleotide biosynthesis, ADP/GDP/CDP/UDP => dATP/dGTP/dCTP/dUTP (M00053)
* PRPP biosynthesis, ribose-5P => PRPP (M00005)

[Related pathways]
* Pentose phosphate pathway; Arginine biosynthesis; Alanine, aspartate and glutamate metabolism; Glycine, serine and threonine metabolism; Histidine metabolism; Glyoxylate and dicarboxylate metabolism; Thiamine metabolism; Riboflavin metabolism; Folate biosynthesis
